Tetrahydrofolate interconversion in Helicobacter magdeburgensis

Class: One-carbon metabolism. Proteins placed by automatic annotation (unreviewed entries).

Member: glycine hydroxymethyltransferase (EC 2.1.2.1). Genes: glyA (LS74_000640, A0A4U8T3J2)
  (6R)-5,10-methylene-5,6,7,8-tetrahydrofolate + glycine + H2O = (6S)-5,6,7,8-tetrahydrofolate + L-serine [RHEA:15481]
Member: methylenetetrahydrofolate reductase (NADH) (EC 1.5.1.54); methylenetetrahydrofolate reductase [NAD(P)H] (EC 1.5.1.20). Genes: LS74_005955 (A0A4U8SZ43)
  (6S)-5-methyl-5,6,7,8-tetrahydrofolate + NAD(+) = (6R)-5,10-methylene-5,6,7,8-tetrahydrofolate + NADH + H(+) [RHEA:19821]
Member: methylenetetrahydrofolate dehydrogenase (NADP(+)) (EC 1.5.1.5); methenyltetrahydrofolate cyclohydrolase (EC 3.5.4.9). Genes: folD (LS74_008705, A0A4U8SWW3)
  (6R)-5,10-methylene-5,6,7,8-tetrahydrofolate + NADP(+) = (6R)-5,10-methenyltetrahydrofolate + NADPH [RHEA:22812]
  (6R)-5,10-methenyltetrahydrofolate + H2O = (6R)-10-formyltetrahydrofolate + H(+) [RHEA:23700]
Other members. Genes: LS74_006880 (A0A4U8SY56)
